# Thiamine metabolism - Pectobacterium brasiliense
KEGG pathway pbra00730
Organism: Pectobacterium brasiliense (Prokaryotes > Bacteria > Enterobacteria > Pectobacterium)
Derived from the reference map by orthology, which does not show that the pathway is active here.
Class: Metabolism > Metabolism of cofactors and vitamins

Thiamine biosynthesis, prokaryotes, AIR (+ DXP/tyrosine) => TMP/TPP (module M00127, complete in this genome)
1. Sulfur-carrier protein => Adenylyl-[sulfur-carrier protein]. Sulfur-carrier protein + ATP <=> Adenylyl-[sulfur-carrier protein] + Diphosphate (R07459, EC 2.7.7.73). Catalysed by sulfur carrier protein ThiS adenylyltransferase: B5S52_20710.
2. Adenylyl-[sulfur-carrier protein] => Thiocarboxy-[sulfur-carrier protein]. [Enzyme]-S-sulfanylcysteine + Adenylyl-[sulfur-carrier protein] + Reduced acceptor <=> AMP + Thiocarboxy-[sulfur-carrier protein] + [Enzyme]-cysteine + Acceptor (R07461, EC 2.8.1.4). Catalysed by tRNA uracil 4-sulfurtransferase: B5S52_16350.
3. New starting compound: L-Tyrosine => Iminoglycine. L-Tyrosine + S-Adenosyl-L-methionine + Reduced acceptor <=> Iminoglycine + 4-Cresol + 5'-Deoxyadenosine + L-Methionine + Acceptor (R10246, EC 4.1.99.19). Catalysed by 2-iminoacetate synthase: B5S52_20725.
4. 1-Deoxy-D-xylulose 5-phosphate + Iminoglycine + Thiocarboxy-[sulfur-carrier protein] => 2-[(2R,5Z)-2-Carboxy-4-methylthiazol-5(2H)-ylidene]ethyl phosphate. 1-Deoxy-D-xylulose 5-phosphate + Iminoglycine + Thiocarboxy-[sulfur-carrier protein] <=> 2-[(2R,5Z)-2-Carboxy-4-methylthiazol-5(2H)-ylidene]ethyl phosphate + Sulfur-carrier protein + 2 H2O (R10247, EC 2.8.1.10). Catalysed by thiazole synthase: B5S52_20720.
5. 2-[(2R,5Z)-2-Carboxy-4-methylthiazol-5(2H)-ylidene]ethyl phosphate => 2-(2-Carboxy-4-methylthiazol-5-yl)ethyl phosphate. Reaction R09977. No gene is listed for this step.
6. New starting compound: Aminoimidazole ribotide => 4-Amino-2-methyl-5-(phosphooxymethyl)pyrimidine. Aminoimidazole ribotide + S-Adenosyl-L-methionine <=> 4-Amino-2-methyl-5-(phosphooxymethyl)pyrimidine + 5'-Deoxyadenosine + L-Methionine + Formate + CO (R03472, EC 4.1.99.17). Catalysed by phosphomethylpyrimidine synthase: B5S52_20700.
7. 4-Amino-2-methyl-5-(phosphooxymethyl)pyrimidine => 4-Amino-5-hydroxymethyl-2-methylpyrimidine diphosphate. ATP + 4-Amino-2-methyl-5-(phosphooxymethyl)pyrimidine <=> ADP + 4-Amino-5-hydroxymethyl-2-methylpyrimidine diphosphate (R04509, EC 2.7.4.7). Catalysed by hydroxymethylpyrimidine/phosphomethylpyrimidine kinase: B5S52_06735.
8. 4-Amino-5-hydroxymethyl-2-methylpyrimidine diphosphate + 2-(2-Carboxy-4-methylthiazol-5-yl)ethyl phosphate => Thiamin monophosphate. 4-Amino-5-hydroxymethyl-2-methylpyrimidine diphosphate + 2-(2-Carboxy-4-methylthiazol-5-yl)ethyl phosphate <=> Thiamin monophosphate + Diphosphate + CO2 (R10712, EC 2.5.1.3). Catalysed by thiamine-phosphate pyrophosphorylase: B5S52_20705.
9. Thiamin monophosphate => Thiamin diphosphate. ATP + Thiamin monophosphate <=> ADP + Thiamin diphosphate (R00617, EC 2.7.4.16). Catalysed by thiamine-monophosphate kinase: B5S52_16375.

Thiamine salvage pathway, HMP/HET => TMP (module M00899, complete in this genome)
1. 5-(2-Hydroxyethyl)-4-methylthiazole => 4-Methyl-5-(2-phosphooxyethyl)thiazole. ATP + 5-(2-Hydroxyethyl)-4-methylthiazole <=> ADP + 4-Methyl-5-(2-phosphooxyethyl)thiazole (R04448, EC 2.7.1.50). Catalysed by hydroxyethylthiazole kinase: B5S52_06730.
2. New starting compound: 4-Amino-5-hydroxymethyl-2-methylpyrimidine => 4-Amino-2-methyl-5-(phosphooxymethyl)pyrimidine. ATP + 4-Amino-5-hydroxymethyl-2-methylpyrimidine <=> ADP + 4-Amino-2-methyl-5-(phosphooxymethyl)pyrimidine (R03471, EC 2.7.1.49). Catalysed by hydroxymethylpyrimidine/phosphomethylpyrimidine kinase: B5S52_06735.
3. 4-Amino-2-methyl-5-(phosphooxymethyl)pyrimidine => 4-Amino-5-hydroxymethyl-2-methylpyrimidine diphosphate. Reaction R04509 (B5S52_06735), as in step 7 of module M00127.
4. 4-Amino-5-hydroxymethyl-2-methylpyrimidine diphosphate + 4-Methyl-5-(2-phosphooxyethyl)thiazole => Thiamin monophosphate. 4-Amino-5-hydroxymethyl-2-methylpyrimidine diphosphate + 4-Methyl-5-(2-phosphooxyethyl)thiazole <=> Diphosphate + Thiamin monophosphate (R03223, EC 2.5.1.3). Catalysed by thiamine-phosphate pyrophosphorylase: B5S52_20705.

Further reactions
* Thiamin monophosphate => Thiamine. Thiamin monophosphate + H2O <=> Thiamine + Orthophosphate (R02135, EC 3.1.3.1, 3.1.3.100). Catalysed by alkaline phosphatase: B5S52_01575; ribosome biogenesis GTPase / thiamine phosphate phosphatase: B5S52_02740.
* Thiamin diphosphate => Thiamin monophosphate. Thiamin diphosphate + H2O <=> Thiamin monophosphate + Orthophosphate (R00615, EC 3.6.1.-). Catalysed by ribosome biogenesis GTPase / thiamine phosphate phosphatase: B5S52_02740.
* Thiamin diphosphate => Thiamin triphosphate. Thiamin diphosphate + ADP <=> Thiamin triphosphate + AMP (R11319, EC 2.7.4.3). Catalysed by adenylate kinase: B5S52_16110.
* Thiamine => Thiamin monophosphate. ATP + Thiamine <=> ADP + Thiamin monophosphate (R02134, EC 2.7.1.89). Catalysed by thiamine kinase: B5S52_08915.
* D-Glyceraldehyde 3-phosphate + Pyruvate => 1-Deoxy-D-xylulose 5-phosphate. Pyruvate + D-Glyceraldehyde 3-phosphate <=> 1-Deoxy-D-xylulose 5-phosphate + CO2 (R05636, EC 2.2.1.7). Catalysed by 1-deoxy-D-xylulose-5-phosphate synthase: B5S52_16365.
* [Enzyme]-cysteine + L-Cysteine => [Enzyme]-S-sulfanylcysteine. [Enzyme]-cysteine + L-Cysteine <=> [Enzyme]-S-sulfanylcysteine + L-Alanine (R07460, EC 2.8.1.7). Catalysed by cysteine desulfurase: B5S52_06465.

Modules complete in this genome
* Thiamine biosynthesis, prokaryotes, AIR (+ DXP/tyrosine) => TMP/TPP (M00127)
* Thiamine salvage pathway, HMP/HET => TMP (M00899)
